A KEGG organism pathway
Organism: Loa loa (eye worm) (Eukaryotes > Animals > other Ecdysozoa > Nematodes)
Derived from the reference map by orthology, which does not show that the pathway is active here.

[Reaction sequence 1 (genes listed for only part of it)]
(1) D-Glucose 1-phosphate => UDP-glucose. UTP + D-Glucose 1-phosphate <=> Diphosphate + UDP-glucose (R00289, EC 2.7.7.9). Catalysed by UTP--glucose-1-phosphate uridylyltransferase: LOAG_06817, LOAG_08596.
(2) UDP-glucose => UDP-glucuronate. UDP-glucose + H2O + 2 NAD+ <=> UDP-glucuronate + 2 NADH + 2 H+ (R00286, EC 1.1.1.22). Catalysed by UDPglucose 6-dehydrogenase: LOAG_05356.
(3) UDP-glucuronate <=> beta-D-Glucuronoside. UDP-glucuronate + ROH <=> UDP + beta-D-Glucuronoside (R01383, EC 2.4.1.17). Catalysed by glucuronosyltransferase: LOAG_03428, LOAG_04651.
(4) beta-D-Glucuronoside => D-Glucuronate. H2O + beta-D-Glucuronoside <=> D-Glucuronate + Alcohol (R01478, EC 3.2.1.31). Catalysed by beta-glucuronidase: LOAG_18643.
(5) D-Glucuronate <=> L-Gulonate. L-Gulonate + NADP+ <=> D-Glucuronate + NADPH + H+ (R01481, EC 1.1.1.2). Catalysed by alcohol dehydrogenase (NADP+): LOAG_07631, LOAG_07633.
(6) L-Gulonate <=> L-Gulono-1,4-lactone. Reaction R02933. No gene is listed for this step.
(7) L-Gulono-1,4-lactone => Ascorbate. Reaction R03184 then R00647 or R10053. No gene is listed for this step.

[Further reactions]
  UDP-glucuronate => D-Glucuronate. UDP-glucuronate + H2O <=> UDP + D-Glucuronate (R08615, EC 2.4.1.17). Catalysed by glucuronosyltransferase: LOAG_03428, LOAG_04651.
  D-Glucuronolactone <=> D-Glucarate. D-Glucuronolactone + NAD+ + 2 H2O <=> D-Glucarate + NADH + H+ (R02957, EC 1.2.1.3). Catalysed by aldehyde dehydrogenase (NAD+): LOAG_07638; aldehyde dehydrogenase family 9 member A1: LOAG_02927.
  2,5-Dioxopentanoate <=> 2-Oxoglutarate. 2,5-Dioxopentanoate + NADP+ + H2O <=> 2-Oxoglutarate + NADPH + H+ (R00264, EC 1.2.1.3). Catalysed by aldehyde dehydrogenase (NAD+): LOAG_07638.

[Compounds on the reference map, across all species]
Pyruvate; 2-Oxoglutarate; UDP-glucose; Ascorbate; GDP-mannose; myo-Inositol; UDP-glucuronate; D-Glucuronate; D-Arabinose; D-Xylulose 5-phosphate; L-Arabinose; D-Galacturonate; 2,5-Dioxopentanoate; L-Arabinonate; D-Tagaturonate; UDP-D-galacturonate; 3-Dehydro-L-gulonate; D-Arabinono-1,4-lactone; 5-Dehydro-4-deoxy-D-glucarate; 2-Dehydro-3-deoxy-L-arabinonate; L-Gulonate; D-Glucarate; D-Arabinonate; D-Galactarate; L-Gulono-1,4-lactone; Monodehydroascorbate; L-Ribulose 5-phosphate; L-Arabinono-1,4-lactone; L-Galactono-1,4-lactone; 2-Hydroxy-3-oxopropanoate; Threonate; L-Galactose; GDP-L-galactose; D-Glucuronolactone; beta-D-Glucuronoside; 3-Dehydro-L-threonate; L-xylo-Hexulonolactone; L-Xylulose 5-phosphate; 2-Dehydro-3-deoxy-D-xylonate; 2-Dehydro-3-deoxy-D-glucarate; 1-Phospho-alpha-D-galacturonate; (4R,5S)-4,5,6-Trihydroxy-2,3-dioxohexanoate; D-Glucuronate 1-phosphate; L-Xylonate; L-Lyxonate; Dehydroascorbate; Dehydro-D-arabinono-1,4-lactone; 3-Dehydro-L-gulonate 6-phosphate; L-Gulose; L-Gulose 1-phosphate; GDP-L-gulose; beta-L-Galactose 1-phosphate; L-Galactonate; L-Ascorbate 6-phosphate; D-Galactaro-1,5-lactone; D-Galactaro-1,4-lactone; L-Galactono-1,5-lactone

This pathway is Ascorbate and aldarate metabolism - Loa loa (eye worm).
KEGG pathway loa00053
Class: Metabolism > Carbohydrate metabolism

[Related pathways]
  Citrate cycle (TCA cycle); Pentose and glucuronate interconversions; Fructose and mannose metabolism; Amino sugar and nucleotide sugar metabolism; Glyoxylate and dicarboxylate metabolism
